Carotenoid biosynthesis - Lathyrus oleraceus (garden pea)
KEGG pathway psat00906
Organism: Lathyrus oleraceus (garden pea) (Eukaryotes > Plants > Eudicots > Pea family)
Projected from a reference pathway through KEGG orthologs, so not all of it need apply to this organism.
Class: Metabolism > Metabolism of terpenoids and polyketides

## Lycopene biosynthesis, geranylgeranyl-PP => lycopene (module M00097, complete in this genome)
(1) Geranylgeranyl diphosphate => Prephytoene diphosphate. 2 Geranylgeranyl diphosphate <=> Diphosphate + Prephytoene diphosphate (R02065, EC 2.5.1.32). Catalysed by 15-cis-phytoene synthase: 127118326, 127083209, 127085299.
(2) Prephytoene diphosphate => 15-cis-Phytoene. Prephytoene diphosphate <=> Diphosphate + 15-cis-Phytoene (R04218, EC 2.5.1.32). Catalysed by 15-cis-phytoene synthase: 127118326, 127083209, 127085299.
(3) 15-cis-Phytoene => 15,9'-dicis-Phytofluene. 15-cis-Phytoene + Plastoquinone <=> 15,9'-dicis-Phytofluene + Plastoquinol (R09653, EC 1.3.5.5). Catalysed by 15-cis-phytoene desaturase: 127083148.
(4) 15,9'-dicis-Phytofluene => 9,15,9'-tricis-zeta-Carotene. 15,9'-dicis-Phytofluene + Plastoquinone <=> 9,15,9'-tricis-zeta-Carotene + Plastoquinol (R09654, EC 1.3.5.5). Catalysed by 15-cis-phytoene desaturase: 127083148.
(5) 9,15,9'-tricis-zeta-Carotene <=> 9,9'-dicis-zeta-Carotene (R09655, EC 5.2.1.12). Catalysed by zeta-carotene isomerase: 127083136, 127108130.
(6) 9,9'-dicis-zeta-Carotene => 7,9,9'-tricis-Neurosporene. 9,9'-dicis-zeta-Carotene + Quinone <=> 7,9,9'-tricis-Neurosporene + Hydroquinone (R09656, EC 1.3.5.6). Catalysed by zeta-carotene desaturase: 127098549.
(7) 7,9,9'-tricis-Neurosporene => 7,9,7',9'-tetracis-Lycopene. 7,9,9'-tricis-Neurosporene + Quinone <=> 7,9,7',9'-tetracis-Lycopene + Hydroquinone (R09658, EC 1.3.5.6). Catalysed by zeta-carotene desaturase: 127098549.
(8) 7,9,7',9'-tetracis-Lycopene <=> Lycopene (R07512, EC 5.2.1.13). Catalysed by prolycopene isomerase: 127091191.
(9) From the product of step 2: 15-cis-Phytoene => all-trans-Phytofluene. Reaction R09692. No gene is listed for this step.
(10) all-trans-Phytofluene => all-trans-zeta-Carotene. all-trans-Phytofluene + Acceptor <=> all-trans-zeta-Carotene + Reduced acceptor (R04787, EC 1.3.5.5). Catalysed by 15-cis-phytoene desaturase: 127083148.
(11) all-trans-zeta-Carotene => all-trans-Neurosporene. all-trans-zeta-Carotene + Reduced acceptor + Oxygen <=> all-trans-Neurosporene + 2 H2O + Acceptor (R04798, EC 1.3.5.6). Catalysed by zeta-carotene desaturase: 127098549.
(12) all-trans-Neurosporene => Lycopene. all-trans-Neurosporene + Reduced acceptor + Oxygen <=> Lycopene + Acceptor + 2 H2O (R04800, EC 1.3.5.6). Catalysed by zeta-carotene desaturase: 127098549.

## Abscisic acid biosynthesis, plants, 9'-cis-neoxanthin/9-cis-violaxanthin => abscisic acid (module M00372, complete in this genome)
(1) 9'-cis-Neoxanthin => Xanthoxin. 9'-cis-Neoxanthin + Oxygen <=> Xanthoxin + C25-Allenic-apo-aldehyde (R06952, EC 1.13.11.51). Catalysed by 9-cis-epoxycarotenoid dioxygenase: 127119670, 127119932, 127105015.
(2) New starting compound: 9-cis-Violaxanthin => Xanthoxin. 9-cis-Violaxanthin + Oxygen <=> Xanthoxin + C25-Epoxy-apo-aldehyde (R06953, EC 1.13.11.51). Catalysed by 9-cis-epoxycarotenoid dioxygenase: 127119670, 127119932, 127105015.
(3) Xanthoxin => Abscisic aldehyde. Xanthoxin + NAD+ <=> Abscisic aldehyde + NADH + H+ (R06954, EC 1.1.1.288). Catalysed by xanthoxin dehydrogenase: 127085747.
(4) Abscisic aldehyde => Abscisate. Abscisic aldehyde + H2O + Oxygen <=> Abscisate + Hydrogen peroxide (R06957, EC 1.2.3.14). Catalysed by abscisic-aldehyde oxidase: 127117957, 127117958, 127117959, 127117961.

## Lutein biosynthesis, plants, lycopene => lutein (module M01040, complete in this genome)
(1) Lycopene <=> delta-Carotene (R06963, EC 5.5.1.18). Catalysed by lycopene epsilon-cyclase: 127136406.
(2) delta-Carotene <=> alpha-Carotene (R06962, EC 5.5.1.19). Catalysed by lycopene beta-cyclase: 127126417.
(3) alpha-Carotene => Zeinoxanthin. alpha-Carotene + 2 Reduced ferredoxin + H+ + Oxygen <=> Zeinoxanthin + 2 Oxidized ferredoxin + H2O (R07530, EC 1.14.15.24, 1.14.-.-). Catalysed by beta-carotene 3-hydroxylase: 127091743, 127128358; beta-ring hydroxylase: 127127008.
(4) Zeinoxanthin => Lutein. Zeinoxanthin + [Reduced NADPH---hemoprotein reductase] + Oxygen <=> Lutein + [Oxidized NADPH---hemoprotein reductase] + H2O (R07531, EC 1.14.14.158). Catalysed by carotenoid epsilon hydroxylase: 127093315.

## Xanthophyll cycle (module M01046, complete in this genome)
(1) Violaxanthin => Antheraxanthin. Violaxanthin + Ascorbate <=> Antheraxanthin + Dehydroascorbate + H2O (R07178, EC 1.23.5.1). Catalysed by violaxanthin de-epoxidase: 127132169.
(2) Antheraxanthin => Zeaxanthin. Antheraxanthin + Ascorbate <=> Zeaxanthin + Dehydroascorbate + H2O (R07179, EC 1.23.5.1). Catalysed by violaxanthin de-epoxidase: 127132169.
(3) Zeaxanthin => Antheraxanthin. Zeaxanthin + 2 Reduced ferredoxin + 2 H+ + Oxygen <=> Antheraxanthin + 2 Oxidized ferredoxin + H2O (R06946, EC 1.14.15.21). Catalysed by zeaxanthin epoxidase: 127074453, 127120386.
(4) Antheraxanthin => Violaxanthin. Antheraxanthin + 2 Reduced ferredoxin + 2 H+ + Oxygen <=> Violaxanthin + 2 Oxidized ferredoxin + H2O (R06947, EC 1.14.15.21). Catalysed by zeaxanthin epoxidase: 127074453, 127120386.

## Zeaxanthin biosynthesis, lycopene => beta-carotene => zeaxanthin (module M01045, complete in this genome)
(1) Lycopene <=> gamma-Carotene (R05341, EC 5.5.1.19). Catalysed by lycopene beta-cyclase: 127126417.
(2) gamma-Carotene <=> beta-Carotene (R03824, EC 5.5.1.19). Catalysed by lycopene beta-cyclase: 127126417.
(3) beta-Carotene => beta-Cryptoxanthin. beta-Carotene + 2 Reduced ferredoxin + H+ + Oxygen <=> beta-Cryptoxanthin + 2 Oxidized ferredoxin + H2O (R07558, EC 1.14.15.24, 1.14.-.-). Catalysed by beta-carotene 3-hydroxylase: 127091743, 127128358; beta-ring hydroxylase: 127127008.
(4) beta-Cryptoxanthin => Zeaxanthin. beta-Cryptoxanthin + 2 Reduced ferredoxin + H+ + Oxygen <=> Zeaxanthin + 2 Oxidized ferredoxin + H2O (R07559, EC 1.14.15.24, 1.14.-.-). Catalysed by beta-carotene 3-hydroxylase: 127091743, 127128358; beta-ring hydroxylase: 127127008.

## Further reactions
* Canthaxanthin => Phoenicoxanthin. Canthaxanthin + 2 Reduced ferredoxin + H+ + Oxygen <=> Phoenicoxanthin + 2 Oxidized ferredoxin + H2O (R07568, EC 1.14.15.24). Catalysed by beta-carotene 3-hydroxylase: 127091743, 127128358.
* Phoenicoxanthin => Astaxanthin. Phoenicoxanthin + 2 Reduced ferredoxin + H+ + Oxygen <=> Astaxanthin + 2 Oxidized ferredoxin + H2O (R07572, EC 1.14.15.24). Catalysed by beta-carotene 3-hydroxylase: 127091743, 127128358.
* Prephytoene diphosphate => 15-cis-Phytoene. Prephytoene diphosphate <=> all-trans-Phytoene + Diphosphate (R07270, EC 2.5.1.32). Catalysed by 15-cis-phytoene synthase: 127118326, 127083209, 127085299.
* 15-cis-Phytoene => all-trans-Phytofluene. all-trans-Phytoene + Acceptor <=> all-trans-Phytofluene + Reduced acceptor (R04786, EC 1.3.5.5). Catalysed by 15-cis-phytoene desaturase: 127083148.
* all-trans-Neurosporene <=> beta-Zeacarotene (R04801, EC 5.5.1.19). Catalysed by lycopene beta-cyclase: 127126417.
* beta-Zeacarotene <=> 7,8-Dihydro-beta-carotene (R07856, EC 5.5.1.19). Catalysed by lycopene beta-cyclase: 127126417.
* Abscisate => 8'-Hydroxyabscisate. Abscisate + [Reduced NADPH---hemoprotein reductase] + Oxygen <=> 8'-Hydroxyabscisate + [Oxidized NADPH---hemoprotein reductase] + H2O (R07202, EC 1.14.14.137). Catalysed by (+)-abscisic acid 8'-hydroxylase: 127092743, 127119909, 127074819, 127097034, 127106695, 127106697.
* Abscisate => Abscisic acid glucose ester. Abscisate + UDP-glucose <=> Abscisic acid glucose ester + UDP (R07575, EC 2.4.1.263). Catalysed by abscisate beta-glucosyltransferase: 127108202, 127108203.
* delta-Carotene <=> epsilon-Carotene (R07840, EC 5.5.1.18). Catalysed by lycopene epsilon-cyclase: 127136406.
* alpha-Carotene => alpha-Cryptoxanthin. alpha-Carotene + [Reduced NADPH---hemoprotein reductase] + Oxygen <=> alpha-Cryptoxanthin + [Oxidized NADPH---hemoprotein reductase] + H2O (R07850, EC 1.14.14.158). Catalysed by carotenoid epsilon hydroxylase: 127093315.
* alpha-Cryptoxanthin => Lutein. alpha-Cryptoxanthin + 2 Reduced ferredoxin + H+ + Oxygen <=> Lutein + 2 Oxidized ferredoxin + H2O (R07851, EC 1.14.15.24). Catalysed by beta-carotene 3-hydroxylase: 127091743, 127128358.
* beta-Carotene <=> 9-cis-beta-Carotene (R10282, EC 5.2.1.14). Catalysed by beta-carotene isomerase: 127092615, 127126112.
* 9-cis-beta-Carotene => 9-cis-10'-Apo-beta-carotenal. 9-cis-beta-Carotene + Oxygen <=> 9-cis-10'-Apo-beta-carotenal + beta-Ionone (R10557, EC 1.13.11.68). Catalysed by 9-cis-beta-carotene 9',10'-cleaving dioxygenase: 127127936.
* 9-cis-10'-Apo-beta-carotenal => Carlactone. 9-cis-10'-Apo-beta-carotenal + 2 Oxygen <=> Carlactone + (2E,4E,6E)-7-Hydroxy-4-methylhepta-2,4,6-trienal (R10558, EC 1.13.11.69). Catalysed by carlactone synthase / all-trans-10'-apo-beta-carotenal 13,14-cleaving dioxygenase: 127084460.
* Echinenone => 3'-Hydroxyechinenone. Echinenone + 2 Reduced ferredoxin + H+ + Oxygen <=> 3'-Hydroxyechinenone + 2 Oxidized ferredoxin + H2O (R07561, EC 1.14.15.24). Catalysed by beta-carotene 3-hydroxylase: 127091743, 127128358.
* 3'-Hydroxyechinenone => Adonixanthin. 3'-Hydroxyechinenone + 2 Reduced ferredoxin + H+ + Oxygen <=> Adonixanthin + 2 Oxidized ferredoxin + H2O (R07569, EC 1.14.15.24). Catalysed by beta-carotene 3-hydroxylase: 127091743, 127128358.
* Echinenone => 3-Hydroxyechinenone. Echinenone + 2 Reduced ferredoxin + H+ + Oxygen <=> 3-Hydroxyechinenone + 2 Oxidized ferredoxin + H2O (R07562, EC 1.14.15.24). Catalysed by beta-carotene 3-hydroxylase: 127091743, 127128358.
* 3-Hydroxyechinenone => Adonixanthin. 3-Hydroxyechinenone + 2 Reduced ferredoxin + H+ + Oxygen <=> Adonixanthin + 2 Oxidized ferredoxin + H2O (R07570, EC 1.14.15.24). Catalysed by beta-carotene 3-hydroxylase: 127091743, 127128358.
* Violaxanthin <=> Capsorubin (R07320, EC 5.3.99.8). Catalysed by capsanthin/capsorubin synthase: 127086645, 127083284, 127083288.
* Antheraxanthin <=> Capsanthin (R07321, EC 5.3.99.8). Catalysed by capsanthin/capsorubin synthase: 127086645, 127083284, 127083288.

## Modules complete in this genome
* Abscisic acid biosynthesis, plants, 9'-cis-neoxanthin/9-cis-violaxanthin => abscisic acid (M00372)
* Lycopene biosynthesis, geranylgeranyl-PP => lycopene (M00097)
* Lutein biosynthesis, plants, lycopene => lutein (M01040)
* Xanthophyll cycle (M01046)
* Zeaxanthin biosynthesis, lycopene => beta-carotene => zeaxanthin (M01045)
